Organism: Sorghum bicolor
Source: MapMan bin assignment (PLAZA 5.0)

Genes assigned to this bin (12):
LOC8057355, LOC8075147, LOC8063991, LOC8069927, Sobic.004G061300, LOC8058777, LOC8058894, LOC8082598, LOC8069374, LOC8060177, LOC8078033, LOC8054762

MapMan bin: Cell cycle organisation > cell cycle control > cyclin-dependent regulation > cyclin-dependent protein kinase inhibitor activities > inhibitor (SIM)
Identifier: 13.1.1.3.2
Parent bin: Cell cycle organisation > cell cycle control > cyclin-dependent regulation > cyclin-dependent protein kinase inhibitor activities
